Methylglyoxal degradation in Calocera viscosa TUFC12733

Class: Secondary metabolite metabolism. Proteins placed by automatic annotation (unreviewed entries).

Sub-pathway: (R)-lactate from methylglyoxal
Step 2 of 2: hydroxyacylglutathione hydrolase (EC 3.1.2.6). Genes: CALVIDRAFT_477423 (A0A167Q5I4)
  an S-(2-hydroxyacyl)glutathione + H2O = a 2-hydroxy carboxylate + glutathione + H(+) [RHEA:21864]

Not placed at a step:
Other members. Genes: CALVIDRAFT_564675 (A0A167LFG4)
